Xam_void_CSM_workspace (davidoctaviobotero/Xpm_metabolic_model): Transport
Organism: Xanthomonas phaseoli pv. manihotis str. CIO151
13 reactions and 17 genes.
The model file names no subsystems; reactions are grouped by the subsystem or pathway that their identifiers have in BiGG, VMH, KEGG or MetaCyc, so a group may be only a fragment of its pathway.

- ATP C10H12N5O13P3 [cytosol] + H2O [cytosol] + Fe2+ [extracellular space] → H+ [cytosol] + ADP C10H12N5O10P2 [cytosol] + Phosphate [cytosol] + Fe2+ [cytosol]. Iron (II) transport via ABC system, encoded by 1185660.4.peg.1902.
- Pyruvate [cytosol] + D-Glucose 6-phosphate [cytosol] ⇌ Phosphoenolpyruvate [cytosol] + D-Glucose [extracellular space]. D-glucose transport via PEP:Pyr PTS, encoded by unknown genes and (1185660.4.peg.2139 or 1185660.4.peg.2706) and unknown gene.
- H+ [extracellular space] + Hexadecanoate (n-C16:0) [extracellular space] ⇌ H+ [cytosol] + Hexadecanoate (n-C16:0) [cytosol]. Hexadecanoate transport via proton symport, encoded by 1185660.4.peg.14.
- Potassium [extracellular space] ⇌ Potassium [cytosol]. Potassium transport via uniport (facilitated diffusion), encoded by 1185660.4.peg.1275.
- Magnesium [extracellular space] ⇌ Magnesium [cytosol]. MG2t, encoded by 1185660.4.peg.2098.
- H+ [extracellular space] + Thiamin monophosphate [extracellular space] → H+ [cytosol] + Thiamin monophosphate [cytosol]. MNXR27856, encoded by unknown gene.
- H+ [cytosol] + Diphosphate [cytosol] → H+ [extracellular space] + Diphosphate [extracellular space]. MNXR29077, encoded by 1185660.4.peg.1751.
- Menaquinone 7 C46H64O2 [extracellular space] → Menaquinone 7 C46H64O2 [cytosol]. MQN7t, encoded by unknown gene.
- H+ [extracellular space] + Octadecanoate (n-C18:0) [extracellular space] ⇌ H+ [cytosol] + Octadecanoate (n-C18:0) [cytosol]. Octadecanoate transport via proton symport, encoded by 1185660.4.peg.14.
- H+ [cytosol] + ADP C10H12N5O10P2 [cytosol] + 2 Phosphate [cytosol] ⇌ ATP C10H12N5O13P3 [cytosol] + H2O [cytosol] + Phosphate [extracellular space]. Phosphate transport via ABC system (EC 3.6.3.27), encoded by 1185660.4.peg.1429 and 1185660.4.peg.1430 and (1185660.4.peg.1432 or 1185660.4.peg.1434) and 1185660.4.peg.1431.
- H+ [extracellular space] + Sulfate [extracellular space] ⇌ H+ [cytosol] + Sulfate [cytosol]. Sulfate transport in via proton symport, encoded by 1185660.4.peg.620 or 1185660.4.peg.3568.
- ATP C10H12N5O13P3 [cytosol] + H2O [cytosol] + Spermidine [extracellular space] → H+ [cytosol] + ADP C10H12N5O10P2 [cytosol] + Phosphate [cytosol] + Spermidine [cytosol]. Spermidine transport via ABC system (EC 3.6.3.31), encoded by unknown genes and 1185660.4.peg.2103 and 1185660.4.peg.2101 and 1185660.4.peg.2102 and unknown gene.
- H+ [extracellular space] + Tetradecanoate (n-C14:0) [extracellular space] ⇌ H+ [cytosol] + Tetradecanoate (n-C14:0) [cytosol]. Tetradecanoate transport via proton symport, encoded by 1185660.4.peg.14.